A KEGG organism pathway
Organism: Oncorhynchus keta (chum salmon) (Eukaryotes > Animals > Fishes > other Teleostei)
Projected from a reference pathway through KEGG orthologs, so not all of it need apply to this organism.

## Genes
- 127906263: 18S ribosomal RNA [K01979]
- 127909764: 18S ribosomal RNA [K01979]
- 127911508: 18S ribosomal RNA [K01979]
- 127911961: 18S ribosomal RNA [K01979]
- 127923774: 18S ribosomal RNA [K01979]
- 127924218: 18S ribosomal RNA [K01979]
- 118383036: 28S ribosomal RNA [K01982]
- 127920971: 28S ribosomal RNA [K01982]
- 127923727: 28S ribosomal RNA [K01982]
- 118386556: 5.8S ribosomal RNA [K01986]
- 127920972: 5.8S ribosomal RNA [K01986]
- 127922578: 5.8S ribosomal RNA [K01986]
- mrpl1 (118380127): large subunit ribosomal protein L1 [K02863]
- mrpl10 (118367027): large subunit ribosomal protein L10 [K02864]
- 118377613: 60S ribosomal protein L10a [K02865]
- rpl10 (118380469): large subunit ribosomal protein L10e [K02866]
- 118381531: large subunit ribosomal protein L10e [K02866]
- mrpl11 (118377432): large subunit ribosomal protein L11 [K02867]
- 118398254: 60S ribosomal protein L11-like [K02868]
- rpl12 (118387308): large subunit ribosomal protein L12e [K02870]
- rpl13a (118362276): large subunit ribosomal protein L13Ae [K02872]
- 118368523: large subunit ribosomal protein L13Ae [K02872]
- 118359313: 60S ribosomal protein L13 [K02873]
- 118393852: 60S ribosomal protein L13-like [K02873]
- 118378523: large subunit ribosomal protein L14 [K02874]
- 118373479: 39S ribosomal protein L15, mitochondrial-like [K02876]
- mrpl16 (127927969): large subunit ribosomal protein L16 [K02878]
- mrpl17 (118367847): large subunit ribosomal protein L17 [K02879]
- rpl17 (118387748): large subunit ribosomal protein L17e [K02880]
- 118391444: large subunit ribosomal protein L17e [K02880]
- mrpl18 (118376560): large subunit ribosomal protein L18 [K02881]
- rpl18a (118379401): large subunit ribosomal protein L18Ae [K02882]
- 118377577: 60S ribosomal protein L18 [K02883]
- 118364698: 60S ribosomal protein L19 [K02885]
- 118402691: large subunit ribosomal protein L2 [K02886]
- mrpl20 (118388520): large subunit ribosomal protein L20 [K02887]
- mrpl21 (118357582): large subunit ribosomal protein L21 [K02888]
- rpl21 (118372525): large subunit ribosomal protein L21e [K02889]
- 118378064: large subunit ribosomal protein L21e [K02889]
- mrpl22 (118391137): large subunit ribosomal protein L22 [K02890]
- 118361286: 60S ribosomal protein L22-like [K02891]
- 118388484: 60S ribosomal protein L22 [K02891]
- mrpl23 (118396287): large subunit ribosomal protein L23 [K02892]
- mrpl24 (118398099): large subunit ribosomal protein L24 [K02895]
- 118366729: 60S ribosomal protein L24 [K02896]
- 118397955: 39S ribosomal protein L27, mitochondrial-like isoform X2 [K02899]
- 118402720: 39S ribosomal protein L27, mitochondrial-like [K02899]
- 118359358: 60S ribosomal protein L27a [K02900]
- 118371522: 60S ribosomal protein L27 [K02901]
- mrpl28 (118397124): large subunit ribosomal protein L28 [K02902]
- rpl28 (118387811): large subunit ribosomal protein L28e [K02903]
- 118396336: large subunit ribosomal protein L28e [K02903]
- rpl29 (118381023): large subunit ribosomal protein L29e [K02905]
- mrpl3 (118376187): large subunit ribosomal protein L3 [K02906]
- mrpl30 (118386159): large subunit ribosomal protein L30 [K02907]
- 118374321: 60S ribosomal protein L30 [K02908]
- 127923454: 60S ribosomal protein L30-like [K02908]
- 127916802: 60S ribosomal protein L31-like [K02910]
- mrpl32 (118382040): large subunit ribosomal protein L32 [K02911]
- mrpl33 (118368568): large subunit ribosomal protein L33 [K02913]
- 118402400: uncharacterized protein LOC118402400 isoform X2 [K02914]
- rpl34 (118368610): large subunit ribosomal protein L34e [K02915]
- 118392245: large subunit ribosomal protein L34e [K02915]
- mrpl35 (118362557): large subunit ribosomal protein L35 [K02916]
- 118398004: 39S ribosomal protein L36, mitochondrial-like [K02919]
- rpl37a (118380939): large subunit ribosomal protein L37Ae [K02921]
- 118384958: large subunit ribosomal protein L37Ae [K02921]
- 118358533: 60S ribosomal protein L37-like [K02922]
- 118387368: 60S ribosomal protein L37 [K02922]
- 118363637: large subunit ribosomal protein L39e [K02924]
- rpl39 (118380294): large subunit ribosomal protein L39e [K02924]
- 118376942: 60S ribosomal protein L3-like [K02925]
- 118364886: large subunit ribosomal protein L4 [K02926]
- 118394511: ubiquitin-60S ribosomal protein L40-like [K02927]
- 118363649: 60S ribosomal protein L36a-like [K02929]
- 118379421: large subunit ribosomal protein L4e [K02930]
- rpl4 (118380349): large subunit ribosomal protein L4e [K02930]
- 118358990: 60S ribosomal protein L5 [K02932]
- 118393149: 60S ribosomal protein L5-like [K02932]
- 118394488: 60S ribosomal protein L5-like [K02932]
- rpl5a (118402386): LOW QUALITY PROTEIN: 60S ribosomal protein L5a [K02932]
- mrpl12 (127921277): large subunit ribosomal protein L7/L12 [K02935]
- 118370629: 60S ribosomal protein L7a [K02936]
- rpl7a (118374360): 60S ribosomal protein L7a isoform X1 [K02936]
- 118366725: large subunit ribosomal protein L8e [K02938]
- rpl8 (118370594): large subunit ribosomal protein L8e [K02938]
- mrpl9 (118398085): large subunit ribosomal protein L9 [K02939]
- rplp1 (118397983): 60S acidic ribosomal protein P1 [K02942]
- 118399655: 60S acidic ribosomal protein P1-like [K02942]
- 118388225: 40S ribosomal protein S10-like [K02947]
- 127924679: small subunit ribosomal protein S11 [K02948]
- 118380210: 40S ribosomal protein S11 isoform X1 [K02949]
- 118380211: 40S ribosomal protein S11-like [K02949]
- rps11 (118384509): 40S ribosomal protein S11 [K02949]
- 118385142: 28S ribosomal protein S12, mitochondrial-like isoform X1 [K02950]
- 118393989: 40S ribosomal protein S13-like [K02953]
- mrps14 (118394645): small subunit ribosomal protein S14 [K02954]
- 118384937: 40S ribosomal protein S14 [K02955]
- mrps15 (118367348): small subunit ribosomal protein S15 [K02956]
- 118400226: 28S ribosomal protein S16, mitochondrial-like [K02959]
- 118366369: 40S ribosomal protein S16 [K02960]
- mrps17 (118366062): small subunit ribosomal protein S17 [K02961]
- 118395769: 40S ribosomal protein S17 [K02962]
- 118401123: 40S ribosomal protein S17 isoform X2 [K02962]
- mrps18c (118387749): small subunit ribosomal protein S18 [K02963]
- 118398573: small subunit ribosomal protein S18 [K02963]
- 118398174: small subunit ribosomal protein S18e [K02964]
- rps18 (118399327): small subunit ribosomal protein S18e [K02964]
- 118378682: 40S ribosomal protein S19 [K02966]
- rps20 (118372459): small subunit ribosomal protein S20e [K02969]
- mrps21 (118376867): small subunit ribosomal protein S21 [K02970]
- 118388219: 40S ribosomal protein S23 [K02973]
- rps24 (118369840): small subunit ribosomal protein S24e [K02974]
- 118399059: small subunit ribosomal protein S24e [K02974]
- rps26 (118360106): small subunit ribosomal protein S26e [K02976]
- 118360678: small subunit ribosomal protein S26e [K02976]
- 118369818: ubiquitin-40S ribosomal protein S27a [K02977]
- 118399391: ubiquitin-40S ribosomal protein S27a-like [K02977]
- 118375118: 40S ribosomal protein S27-like isoform X1 [K02978]
- 118380675: 40S ribosomal protein S27-like isoform X1 [K02978]
- 118378606: 40S ribosomal protein S29-like [K02980]
- 118376943: small subunit ribosomal protein S2e [K02981]
- 118363031: 40S ribosomal protein S3a [K02984]
- 118371738: 40S ribosomal protein S3a [K02984]
- 118373013: 40S ribosomal protein S3 [K02985]
- 118399091: small subunit ribosomal protein S5 [K02988]
- mrps6 (118378305): small subunit ribosomal protein S6 [K02990]
- 118395303: 40S ribosomal protein S6 [K02991]
- 127929675: 28S ribosomal protein S7, mitochondrial-like [K02992]
- 118387094: small subunit ribosomal protein S7e [K02993]
- rps7 (118398458): small subunit ribosomal protein S7e [K02993]
- rps8a (118376878): small subunit ribosomal protein S8e [K02995]
- 118377195: small subunit ribosomal protein S8e [K02995]
- rps9 (118375172): small subunit ribosomal protein S9e [K02997]
- 118379540: small subunit ribosomal protein S9e [K02997]
- 118389314: 40S ribosomal protein SA isoform X1 [K02998]
- rack1 (118363363): guanine nucleotide-binding protein subunit beta-2-like 1 [K14753]
- 118375830: guanine nucleotide-binding protein subunit beta-2-like 1 [K14753]
- mrpl58 (118402646): peptidyl-tRNA hydrolase ICT1, mitochondrial [K15033; EC 3.1.1.29]
- aurkaip1 (118359872): aurora kinase A-interacting protein (small subunit ribosomal protein S38) [K16830]
- mrps22 (118373573): small subunit ribosomal protein S22 [K17401]
- 118397539: small subunit ribosomal protein S23 [K17402]
- mrps24 (118378095): small subunit ribosomal protein S24 [K17403]
- 118385528: small subunit ribosomal protein S24 [K17403]
- mrps25 (118370695): small subunit ribosomal protein S25 [K17404]
- mrps26 (118378541): small subunit ribosomal protein S26 [K17405]
- dap3 (118378933): small subunit ribosomal protein S29 [K17408]
- mrps30 (118393006): small subunit ribosomal protein S30 [K17409]
- mrps31 (118390584): small subunit ribosomal protein S31 [K17410]
- 127923763: 28S ribosomal protein S33, mitochondrial-like [K17411]
- mrps34 (118384235): small subunit ribosomal protein S34 [K17412]
- 118396526: small subunit ribosomal protein S35 [K17413]
- kgd4 (118358433): small subunit ribosomal protein S36 [K17414]
- 118393314: small subunit ribosomal protein S36 [K17414]
- mrpl37 (118394570): large subunit ribosomal protein L37 [K17418]
- 118368656: large subunit ribosomal protein L38 [K17419]
- mrpl39 (118370127): large subunit ribosomal protein L39 [K17420]
- mrpl43 (118366472): large subunit ribosomal protein L43 [K17424]
- mrpl47 (118386891): large subunit ribosomal protein L47 [K17428]
- 118390220: large subunit ribosomal protein L48 [K17429]
- 118390761: large subunit ribosomal protein L49 [K17430]
- mrpl51 (118373946): large subunit ribosomal protein L51 [K17432]
- mrpl52 (118368871): large subunit ribosomal protein L52 [K17433]
- mrpl54 (118375124): large subunit ribosomal protein L54 [K17435]
- mrpl55 (118359144): large subunit ribosomal protein L55 [K17436]
- ptcd3 (118363310): pentatricopeptide repeat domain-containing protein 3 (small subunit ribosomal protein S39) [K17659]
- KEH35_r02 (64989070): mitochondrial 12S ribosomal RNA [K26191]
- KEH35_r01 (64989072): mitochondrial 16S ribosomal RNA [K26192]

Name of this pathway: Ribosome - Oncorhynchus keta (chum salmon)
KEGG pathway oke03010
Class: Genetic Information Processing > Translation
